GDP-alpha-D-mannose biosynthesis in Microsporum canis CBS 113480

Class: Nucleotide-sugar biosynthesis. Proteins placed by automatic annotation (unreviewed entries).

Sub-pathway: alpha-D-mannose 1-phosphate from D-fructose 6-phosphate
Step 1 of 2: mannose-6-phosphate isomerase (EC 5.3.1.8). Genes: MCYG_07042 (C5FWD9)
  D-mannose 6-phosphate = D-fructose 6-phosphate [RHEA:12356]
Step 2 of 2: phosphomannomutase (EC 5.4.2.8). Genes: MCYG_07219 (C5FY02)
  alpha-D-mannose 1-phosphate = D-mannose 6-phosphate [RHEA:11140]

Sub-pathway: GDP-alpha-D-mannose from alpha-D-mannose 1-phosphate (GTP route)
Step 1 of 1: mannose-1-phosphate guanylyltransferase (EC 2.7.7.13). Genes: MCYG_06340 (C5FUD7)
  alpha-D-mannose 1-phosphate + GTP + H(+) = GDP-alpha-D-mannose + diphosphate [RHEA:15229]

Not placed at a step:
Other members. Genes: MCYG_06606 (C5FV53)
